Pathway: Ribosome biogenesis in eukaryotes - Shewanella zhangzhouensis
KEGG pathway szh03008
Organism: Shewanella zhangzhouensis (Prokaryotes > Bacteria > other Gammaproteobacteria > Shewanella)
The steps and any description are KEGG's general ones. This genome's genes are matched to them by orthology.
Class: Genetic Information Processing > Translation

## Genes
- rnc (K0H63_04800): ribonuclease III [K03685; EC 3.1.26.3]
- orn (K0H63_16640): oligoribonuclease [K13288; EC 3.1.-.-]
